One subsystem of Gut microbiome atlas model msp_1859, a genome-scale metabolic model of unclassified Alistipes (metagenomic species pangenome msp_1859): 15 reactions.
The model file names no subsystems; reactions are grouped by the subsystem or pathway that their identifiers have in BiGG, VMH, KEGG or MetaCyc, so a group may be only a fragment of its pathway.

1. Succinyl-CoA:glycine C-succinyl-transferase(decarboxylating), EC 2.3.1.29, 2.3.1.37
   CoA + L-2-Amino-acetoacetate -> Acetyl-CoA + Glycine  (cytosol)

2. L-Serine:glyoxylate aminotransferase, EC 2.6.1.45
   Glyoxalate + L-Serine <-> Glycine + Hydroxypyruvate  (cytosol)

3. 5,10-Methylenetetrahydrofolate:glycine hydroxymethyltransferase, EC 2.1.2.1
   H2O + Glycine + 5-10-Methylenetetrahydrofolate <-> L-Serine + Tetrahydrofolate  (cytosol)

4. L-Serine:pyruvate aminotransferase, EC 2.6.1.51
   Pyruvate + L-Serine <-> L-Alanine + Hydroxypyruvate  (cytosol)

5. CDPdiacylglycerol:L-serine 3-O-phosphatidyltransferase, EC 2.7.8.8
   L-Serine + CDP-diacylglycerol -> CMP + H+ + ps_BS  (cytosol)

6. S-aminomethyldihydrolipoylprotein:(6S)-tetrahydrofolate, EC 2.1.2.10
   Tetrahydrofolate + S-Aminomethyldihydrolipoylprotein <-> NH3 + 5-10-Methylenetetrahydrofolate + Dihydrolipolprotein  (cytosol)

7. dihydrolipoylprotein:NAD+ oxidoreductase, EC 1.8.1.4
   NAD + Dihydrolipolprotein <-> NADH + H+ + Lipoylprotein  (cytosol)

8. glycine:lipoylprotein oxidoreductase (decarboxylating and, EC 1.4.4.2
   Glycine + H+ + Lipoylprotein -> CO2 + S-Aminomethyldihydrolipoylprotein  (cytosol)

9. ATP:L-aspartate 4-phosphotransferase, EC 2.7.2.4
   ATP + L-Aspartate + H+ <-> ADP + 4-Phospho-L-aspartate  (cytosol)

10. L-Aspartate-4-semialdehyde:NADP+ oxidoreductase (phosphorylating), EC 1.2.1.11
   NADP + Phosphate + L-Aspartate4-semialdehyde <-> NADPH + 4-Phospho-L-aspartate  (cytosol)

11. L-Threonine:NAD+ oxidoreductase, EC 1.1.1.103
   NADH + H+ + L-2-Amino-acetoacetate -> NAD + L-Threonine  (cytosol)

12. L-Homoserine:NADP+ oxidoreductase, EC 1.1.1.3
   NADPH + H+ + L-Aspartate4-semialdehyde -> NADP + L-Homoserine  (cytosol)

13. 3-Phosphoserine:2-oxoglutarate aminotransferase, EC 2.6.1.52
   2-Oxoglutarate + phosphoserine <-> L-Glutamate + 3-Phosphonooxypyruvate  (cytosol)

14. 3-Phospho-D-glycerate:NAD+ 2-oxidoreductase, EC 1.1.1.95
   NADH + H+ + 3-Phosphonooxypyruvate -> NAD + 3-Phosphoglycerate  (cytosol)

15. L-2,4-diaminobutanoate carboxy-lyase, EC 4.1.1.86
   H+ + L-2,4-Diaminobutyrate -> CO2 + 1,3-Propanediamine  (cytosol)

Subsystem: Glycine, serine and threonine metabolism